phaeogem Laminaria digitata MALE: C4 photosynthetic carbon assimilation cycle, NADP-ME type
Organism: Laminaria digitata
4 reactions and 57 genes.

1. (S)-Malate:NADP+ oxidoreductase(oxaloacetate-decarboxylating) (MALIC-NADP-RXN)
   (S)-malate + NADP+ -> pyruvate + CO2 + NADPH  (cytosol)
   Genes: (L_digitata_M_contig21458_1_1) or (L_digitata_M_contig27942_1_1) or (L_digitata_M_contig9197_2_1) or (L_digitata_M_contig138674_1_1 and L_digitata_M_contig21458_1_1 and L_digitata_M_contig1180_1_1 and L_digitata_M_contig40189_3_1) or (L_digitata_M_contig140928_1_1) or (L_digitata_M_contig152421_1_1 and L_digitata_M_contig100229_1_1 and L_digitata_M_contig17605_2_1) or (L_digitata_M_contig28071_1_1) or (L_digitata_M_contig1180_1_1) or (L_digitata_M_contig138674_1_1 and L_digitata_M_contig40189_3_1 and L_digitata_M_contig1180_1_1) or (L_digitata_M_contig103182_1_1 and L_digitata_M_contig104022_1_1 and L_digitata_M_contig69910_1_1) or (L_digitata_M_contig138674_1_1) or (L_digitata_M_contig40189_3_1) or (L_digitata_M_contig147594_1_1) or (L_digitata_M_contig72796_2_1) or (L_digitata_M_contig86843_1_1)

2. ATP:pyruvate,orthophosphate phosphotransferase (PYRUVATEORTHOPHOSPHATE-DIKINASE-RXN)
   pyruvate + phosphate + ATP <-> H+ + phosphoenolpyruvate + AMP + diphosphate  (cytosol)
   Genes: (L_digitata_M_contig140962_1_1 and L_digitata_M_contig95188_1_1 and L_digitata_M_contig39626_1_1 and L_digitata_M_contig28088_5_1 and L_digitata_M_contig75164_1_1 and L_digitata_M_contig21639_1_1 and L_digitata_M_contig123732_1_1 and L_digitata_M_contig61318_1_1 and L_digitata_M_contig28088_3_1 and L_digitata_M_contig53873_1_1) or (L_digitata_M_contig75164_1_1) or (L_digitata_M_contig21639_1_1 and L_digitata_M_contig95188_1_1) or (L_digitata_M_contig95188_1_1 and L_digitata_M_contig39626_1_1 and L_digitata_M_contig28088_5_1 and L_digitata_M_contig21639_1_1 and L_digitata_M_contig123732_1_1 and L_digitata_M_contig61318_1_1 and L_digitata_M_contig28088_3_1) or (L_digitata_M_contig38383_1_1 and L_digitata_M_contig91725_1_1 and L_digitata_M_contig111516_1_1) or (L_digitata_M_contig53873_1_1) or (L_digitata_M_contig95188_1_1 and L_digitata_M_contig39626_1_1 and L_digitata_M_contig28088_5_1 and L_digitata_M_contig21639_1_1 and L_digitata_M_contig123732_1_1 and L_digitata_M_contig61318_1_1 and L_digitata_M_contig28088_3_1 and L_digitata_M_contig53873_1_1) or (L_digitata_M_contig28088_3_1 and L_digitata_M_contig28088_5_1) or (L_digitata_M_contig120994_1_1 and L_digitata_M_contig55474_3_1) or (L_digitata_M_contig91725_1_1 and L_digitata_M_contig111516_1_1) or (L_digitata_M_contig95188_1_1) or (L_digitata_M_contig38383_1_1) or (L_digitata_M_contig140962_1_1)

3. phosphoenolpyruvate carboxylase (PEPCARBOX-RXN)
   phosphoenolpyruvate + hydrogencarbonate -> phosphate + oxaloacetate  (cytosol)
   Genes: (L_digitata_M_contig34352_1_1) or (L_digitata_M_contig12414_1_1) or (L_digitata_M_contig29632_4_1 and L_digitata_M_contig34352_1_1 and L_digitata_M_contig29632_2_1) or (L_digitata_M_contig29632_2_1) or (L_digitata_M_contig12414_1_1 and L_digitata_M_contig103690_1_1) or (L_digitata_M_contig29632_4_1) or (L_digitata_M_contig44724_1_1) or (L_digitata_M_contig87212_1_1) or (L_digitata_M_contig87389_2_1) or (L_digitata_M_contig122647_1_1)

4. Carbonic acid hydro-lyase (RXN0-5224)
   hydrogencarbonate + H+ <-> CO2 + H2O  (cytosol)
   Genes: (L_digitata_M_contig22410_1_1 and L_digitata_M_contig39265_1_1 and L_digitata_M_contig7943_1_1 and L_digitata_M_contig19256_2_1 and L_digitata_M_contig31259_1_1) or (L_digitata_M_contig63608_1_1) or (L_digitata_M_contig9030_1_1) or (L_digitata_M_contig25980_1_1) or (L_digitata_M_contig6368_1_1 and L_digitata_M_contig204_1_1 and L_digitata_M_contig1214_1_1) or (L_digitata_M_contig119906_1_1) or (L_digitata_M_contig52363_1_1) or (L_digitata_M_contig22410_1_1 and L_digitata_M_contig19256_2_1 and L_digitata_M_contig39265_1_1) or (L_digitata_M_contig6368_1_1 and L_digitata_M_contig22410_1_1 and L_digitata_M_contig204_1_1 and L_digitata_M_contig39265_1_1 and L_digitata_M_contig697_1_1 and L_digitata_M_contig1214_1_1 and L_digitata_M_contig7943_1_1 and L_digitata_M_contig25980_1_1 and L_digitata_M_contig119906_1_1 and L_digitata_M_contig19256_2_1 and L_digitata_M_contig31259_1_1) or (L_digitata_M_contig52556_1_1) or (L_digitata_M_contig6368_1_1 and L_digitata_M_contig22410_1_1 and L_digitata_M_contig204_1_1 and L_digitata_M_contig39265_1_1 and L_digitata_M_contig697_1_1 and L_digitata_M_contig1214_1_1 and L_digitata_M_contig7943_1_1 and L_digitata_M_contig25980_1_1 and L_digitata_M_contig19256_2_1 and L_digitata_M_contig31259_1_1) or (L_digitata_M_contig9030_1_1 and L_digitata_M_contig63608_1_1) or (L_digitata_M_contig129014_1_1)

Genes: L_digitata_M_contig21458_1_1, L_digitata_M_contig27942_1_1, L_digitata_M_contig9197_2_1, L_digitata_M_contig138674_1_1, L_digitata_M_contig1180_1_1, L_digitata_M_contig40189_3_1, L_digitata_M_contig140928_1_1, L_digitata_M_contig152421_1_1, L_digitata_M_contig100229_1_1, L_digitata_M_contig17605_2_1, L_digitata_M_contig28071_1_1, L_digitata_M_contig103182_1_1, L_digitata_M_contig104022_1_1, L_digitata_M_contig69910_1_1, L_digitata_M_contig147594_1_1, L_digitata_M_contig72796_2_1, L_digitata_M_contig86843_1_1, L_digitata_M_contig34352_1_1, L_digitata_M_contig12414_1_1, L_digitata_M_contig29632_4_1, L_digitata_M_contig29632_2_1, L_digitata_M_contig103690_1_1, L_digitata_M_contig44724_1_1, L_digitata_M_contig87212_1_1, L_digitata_M_contig87389_2_1, L_digitata_M_contig122647_1_1, L_digitata_M_contig140962_1_1, L_digitata_M_contig95188_1_1, L_digitata_M_contig39626_1_1, L_digitata_M_contig28088_5_1, L_digitata_M_contig75164_1_1, L_digitata_M_contig21639_1_1, L_digitata_M_contig123732_1_1, L_digitata_M_contig61318_1_1, L_digitata_M_contig28088_3_1, L_digitata_M_contig53873_1_1, L_digitata_M_contig38383_1_1, L_digitata_M_contig91725_1_1, L_digitata_M_contig111516_1_1, L_digitata_M_contig120994_1_1, L_digitata_M_contig55474_3_1, L_digitata_M_contig22410_1_1, L_digitata_M_contig39265_1_1, L_digitata_M_contig7943_1_1, L_digitata_M_contig19256_2_1, L_digitata_M_contig31259_1_1, L_digitata_M_contig63608_1_1, L_digitata_M_contig9030_1_1, L_digitata_M_contig25980_1_1, L_digitata_M_contig6368_1_1, L_digitata_M_contig204_1_1, L_digitata_M_contig1214_1_1, L_digitata_M_contig119906_1_1, L_digitata_M_contig52363_1_1, L_digitata_M_contig697_1_1, L_digitata_M_contig52556_1_1, L_digitata_M_contig129014_1_1